# Thiamine metabolism - Candidatus Blochmanniella floridana
KEGG pathway bfl00730
Organism: Candidatus Blochmanniella floridana (Prokaryotes > Bacteria > Enterobacteria > Blochmanniella)
Projected from a reference pathway through KEGG orthologs, so not all of it need apply to this organism.
Class: Metabolism > Metabolism of cofactors and vitamins

## Reactions
Adenylyl-[sulfur-carrier protein] => Thiocarboxy-[sulfur-carrier protein]. [Enzyme]-S-sulfanylcysteine + Adenylyl-[sulfur-carrier protein] + Reduced acceptor <=> AMP + Thiocarboxy-[sulfur-carrier protein] + [Enzyme]-cysteine + Acceptor (R07461, EC 2.8.1.4). Catalysed by tRNA uracil 4-sulfurtransferase: thiI (Bfl239).
Thiamin diphosphate => Thiamin triphosphate. Thiamin diphosphate + ADP <=> Thiamin triphosphate + AMP (R11319, EC 2.7.4.3). Catalysed by adenylate kinase: adk (Bfl302).
D-Glyceraldehyde 3-phosphate + Pyruvate => 1-Deoxy-D-xylulose 5-phosphate. Pyruvate + D-Glyceraldehyde 3-phosphate <=> 1-Deoxy-D-xylulose 5-phosphate + CO2 (R05636, EC 2.2.1.7). Catalysed by 1-deoxy-D-xylulose-5-phosphate synthase: dxs (Bfl238).
[Enzyme]-cysteine + L-Cysteine => [Enzyme]-S-sulfanylcysteine. [Enzyme]-cysteine + L-Cysteine <=> [Enzyme]-S-sulfanylcysteine + L-Alanine (R07460, EC 2.8.1.7). Catalysed by cysteine desulfurase: nifS (Bfl534).
